Fatty acid beta-oxidation in Salipiger mucosus DSM 16094

Class: Lipid metabolism. Proteins placed by automatic annotation (unreviewed entries).

Member: 3-hydroxyacyl-CoA dehydrogenase (EC 1.1.1.35). Genes: Salmuc_00534 (S9QZA1)
  a (3S)-3-hydroxyacyl-CoA + NAD(+) = a 3-oxoacyl-CoA + NADH + H(+) [RHEA:22432]
